A KEGG organism pathway
Organism: Methylorubrum extorquens DM4 (Prokaryotes > Bacteria > Alphaproteobacteria > Methylorubrum)
The steps and any description are KEGG's general ones. This genome's genes are matched to them by orthology.

## Reaction sequence 1 (genes listed for only part of it)
Step 1: D-Glucose 1-phosphate => UDP-glucose. UTP + D-Glucose 1-phosphate <=> Diphosphate + UDP-glucose (R00289, EC 2.7.7.9). Catalysed by UTP--glucose-1-phosphate uridylyltransferase: galU (METDI4066).
Step 2: UDP-glucose => Amylose. UDP-glucose + Amylose <=> UDP + Amylose (R00292, EC 2.4.1.11). Catalysed by glycogen synthase: METDI3444.
Step 3: From the substrate of step 1: D-Glucose 1-phosphate => ADP-glucose. Reaction R00948. No gene is listed for this step.
Step 4: ADP-glucose => Amylose. ADP-glucose + Amylose <=> ADP + Amylose (R02421, EC 2.4.1.21). Catalysed by starch synthase: glgA (METDI2792).
Step 5: Amylose <=> Starch (R02110, EC 2.4.1.18). Catalysed by 1,4-alpha-glucan branching enzyme: glgB (METDI3486).

## Reaction sequence 2 (genes listed for only part of it)
Step 1: D-Glucose 1-phosphate => ADP-glucose. Reaction R00948. No gene is listed for this step.
Step 2: ADP-glucose => Amylose. Reaction R02421 (glgA), as in step 4 of reaction sequence 1.
Step 3: Amylose => Starch. Reaction R02110 (glgB), as in step 5 of reaction sequence 1.
Step 4: Starch => Maltodextrin. Starch + n H2O <=> (n+1) Maltodextrin (R11261, EC 3.2.1.68). Catalysed by isoamylase: glgX (METDI1617), glgX (METDI2214), glgX (METDI3922).
Step 5: Maltodextrin <=> 1-alpha-D-[(1->4)-alpha-D-Glucosyl](n-1)-alpha-D-glucopyranoside (R01824, EC 5.4.99.15). Catalysed by (1->4)-alpha-D-glucan 1-alpha-D-glucosylmutase: METDI3474.
Step 6: 1-alpha-D-[(1->4)-alpha-D-Glucosyl](n-1)-alpha-D-glucopyranoside => alpha,alpha-Trehalose. 1-alpha-D-[(1->4)-alpha-D-Glucosyl](n-1)-alpha-D-glucopyranoside + H2O <=> alpha,alpha-Trehalose + Maltodextrin (R11256, EC 3.2.1.141). Catalysed by maltooligosyltrehalose trehalohydrolase: METDI3473.

## Reaction sequence 3
Step 1: Starch => D-Glucose 1-phosphate. Starch + Orthophosphate <=> Amylose + D-Glucose 1-phosphate (R02111, EC 2.4.1.1). Catalysed by glycogen phosphorylase: glgP (METDI2794); 4-alpha-glucanotransferase: METDI3474.
Step 2: D-Glucose 1-phosphate <=> D-Glucose 6-phosphate (R08639, EC 5.4.2.2). Catalysed by phosphoglucomutase: pgm (METDI3656); phosphomannomutase / phosphoglucomutase: METDI5119.

## Further reactions
* D-Glucose 1-phosphate => CDP-glucose. CTP + D-Glucose 1-phosphate <=> Diphosphate + CDP-glucose (R00956, EC 2.7.7.33). Catalysed by glucose-1-phosphate cytidylyltransferase: rfbF (METDI0983).
* D-Glucose => D-Glucose 6-phosphate. ATP + D-Glucose <=> ADP + D-Glucose 6-phosphate (R00299, EC 2.7.1.2). Catalysed by glucokinase: METDI5432.
* D-Glucose 6-phosphate <=> D-Fructose 6-phosphate (R00771, EC 5.3.1.9). Catalysed by transaldolase / glucose-6-phosphate isomerase: METDI5539.
* UDP-glucose + D-Glucose 6-phosphate => alpha,alpha'-Trehalose 6-phosphate. UDP-glucose + alpha-D-Glucose 6-phosphate <=> UDP + alpha,alpha'-Trehalose 6-phosphate (R02737, EC 2.4.1.15). Catalysed by trehalose 6-phosphate synthase: otsA (METDI2215).
* alpha,alpha'-Trehalose 6-phosphate => alpha,alpha-Trehalose. alpha,alpha'-Trehalose 6-phosphate + H2O <=> alpha,alpha-Trehalose + Orthophosphate (R02778, EC 3.1.3.12). Catalysed by trehalose 6-phosphate phosphatase: METDI5433.
* alpha-Maltose 1-phosphate => Amylose. alpha-Maltose 1-phosphate + Amylose(n) <=> Orthophosphate + Amylose(n+2) (R09994, EC 2.4.99.16). Catalysed by starch synthase (maltosyl-transferring): METDI3475.
* Cellobiose => D-Glucose. Cellobiose + H2O <=> 2 D-Glucose (R00306, EC 3.2.1.21). Catalysed by beta-glucosidase: METDI3242.
* Cellodextrin => Cellobiose + D-Glucose. Cellodextrin + (n-2) H2O <=> (n-2) D-Glucose + Cellobiose (R02887, EC 3.2.1.21). Catalysed by beta-glucosidase: METDI3242.
* Starch <=> Dextrin + Maltose (R02112, EC 3.2.1.1). Catalysed by maltose alpha-D-glucosyltransferase / alpha-amylase: METDI3487.
* Maltose => D-Glucose. Maltose + H2O <=> 2 D-Glucose (R00028, EC 3.2.1.20). Catalysed by alpha-glucosidase: METDI2793.
* Maltose <=> alpha,alpha-Trehalose (R01557, EC 5.4.99.16). Catalysed by maltose alpha-D-glucosyltransferase / alpha-amylase: METDI3487.
* Maltose => D-Glucose + Amylose. Amylose + n D-Glucose <=> n Maltose (R05196, EC 2.4.1.25). Catalysed by 4-alpha-glucanotransferase: METDI3474.
* Maltodextrin => Maltose. Maltodextrin + H2O <=> Maltose (R11262, EC 3.2.1.1). Catalysed by maltose alpha-D-glucosyltransferase / alpha-amylase: METDI3487.
* UDP-glucose => Sucrose 6'-phosphate. UDP-glucose + D-Fructose 6-phosphate <=> UDP + Sucrose 6'-phosphate (R00766, EC 2.4.1.14). Catalysed by sucrose-phosphate synthase: Conserved hypothetical protein (METDI0081).
* Sucrose => D-Glucose + D-Fructose. Sucrose + H2O <=> D-Fructose + D-Glucose (R00801, EC 3.2.1.20). Catalysed by alpha-glucosidase: METDI2793.
* D-Fructose => D-Fructose 6-phosphate. ATP + D-Fructose <=> ADP + D-Fructose 6-phosphate (R00760, EC 2.7.1.4). Catalysed by fructokinase: METDI3105.
* UDP-glucose => Cellulose. UDP-glucose + Cellulose <=> UDP + Cellulose (R02889, EC 2.4.1.12). Catalysed by cellulose synthase (UDP-forming): celA (METDI2017).
* beta-D-Glucoside => D-Glucose. beta-D-Glucoside + H2O <=> D-Glucose + ROH (R03527, EC 3.2.1.21). Catalysed by beta-glucosidase: METDI3242.

## Compounds on the reference map, across all species
UDP-glucose; D-Glucose; D-Fructose 6-phosphate; Sucrose; D-Glucose 6-phosphate; D-Fructose; D-Glucose 1-phosphate; Cellobiose; Maltose; Isomaltose; Starch; Dextran; GDP-glucose; ADP-glucose; CDP-glucose; beta-D-Glucose 1-phosphate; alpha,alpha'-Trehalose 6-phosphate; Amylose; Dextrin; Cellulose; beta-D-Glucoside; 1,3-beta-D-Glucan; Cyclomaltodextrin; alpha,alpha-Trehalose; alpha-D-Glucose 1,6-bisphosphate; Levanbiose; Cellodextrin; Maltodextrin; Sucrose 6'-phosphate; Maltose 6'-phosphate; (2,1-beta-D-Fructosyl)n; 6-Phospho-beta-D-glucosyl-(1,4)-D-glucose; 3-Ketosucrose; Levan; 1-alpha-D-[(1->4)-alpha-D-Glucosyl](n-1)-alpha-D-glucopyranoside; Sucrose 6-phosphate; alpha-Maltose 1-phosphate

This pathway is Starch and sucrose metabolism - Methylorubrum extorquens DM4.
KEGG pathway mdi00500
Class: Metabolism > Carbohydrate metabolism

## Modules complete in this genome
* Glycogen biosynthesis, glucose-1P => glycogen/starch (M00854)

## Related pathways
* Glycolysis / Gluconeogenesis; Mycolic acid biosynthesis; Amino sugar and nucleotide sugar metabolism
